sphingolipid biosynthesis (plants)

Organism: Zea mays Tzi8
Source: MaizeGDB_E2P2_Tzi8 E2P2 pathway table (computationally predicted pathway/genome database)

Reactions in order:
1. H+ + L-serine + palmitoyl-CoA => CO2 + 3-dehydrosphinganine + coenzyme A (EC 2.3.1.50; SERINE-C-PALMITOYLTRANSFERASE-RXN)
   enzyme: serine C-palmitoyltransferase, encoded by Zm00042ab011370, Zm00042ab014330, Zm00042ab037020, Zm00042ab086220, Zm00042ab086230, Zm00042ab091320, Zm00042ab091950, Zm00042ab096260, Zm00042ab115880, Zm00042ab138750, Zm00042ab154230, Zm00042ab166340, Zm00042ab174690, Zm00042ab175870, Zm00042ab175890, Zm00042ab182710, Zm00042ab183560, Zm00042ab236610, Zm00042ab245750, Zm00042ab278750, Zm00042ab369340, Zm00042ab369350, Zm00042ab380560, Zm00042ab401180, Zm00042ab410980, Zm00042ab416580, Zm00042ab448310, Zm00042ab448320
2. 3-dehydrosphinganine + NADPH + H+ => sphinganine + NADP+ (EC 1.1.1.102; 3-DEHYDROSPHINGANINE-REDUCTASE-RXN)
   enzyme: 3-dehydrosphinganine reductase, encoded by Zm00042ab196290
3. sphinganine + an acyl-CoA => a dihydroceramide + coenzyme A + H+ (EC 2.3.1.24; RXN-7792)
   no enzyme is linked to this step in the database
4. a dihydroceramide + a sterol 3-glucoside => a β-D-glucosyl-N-acylsphinganine + a sterol (EC 2.4.1; RXN-7801)
   no enzyme is linked to this step in the database
5. UDP-α-D-glucose + a dihydroceramide => a β-D-glucosyl-N-acylsphinganine + UDP + H+ (EC 2.4.1.80; RXN-7793)
   enzyme: ceramide glucosyltransferase, encoded by Zm00042ab373580, Zm00042ab381940
   follows step 3
6. a β-D-glucosyl-N-acylsphinganine + dioxygen + 2 ferrocytochrome b5 + 2 H+ => a β-D-glucosyl-N-acylsphingosine + 2 ferricytochrome b5 + 2 H2O (EC 1.14.19.17; RXN-11341)
   enzyme: sphingolipid 4-desaturase, encoded by Zm00042ab076870, Zm00042ab181300, Zm00042ab444200
   follows step 4
7. a dihydroceramide + dioxygen + 2 ferrocytochrome b5 + 2 H+ => a (C18)-phytoceramide + H2O + 2 ferricytochrome b5 (EC 1.14.18.5; RXN-14250)
   no enzyme is linked to this step in the database
   follows step 3
8. a (C18)-phytoceramide + dioxygen + 2 ferrocytochrome b5 + 2 H+ => an (8E)-4-hydroxysphing-8-enine ceramide + 2 ferricytochrome b5 + 2 H2O (EC 1.14.19.29; RXN-7798)
   enzyme: sphingolipid 8-(E/Z)-desaturase, encoded by Zm00042ab325120, Zm00042ab460230
9. a dihydroceramide + ATP => a dihydroceramide 1-phosphate + ADP + H+ (EC 2.7.1.138; RXN-7799)
   enzyme: ceramide kinase, encoded by Zm00042ab194080
   follows step 3
10. a dihydroceramide + dioxygen + 2 ferrocytochrome b5 + 2 H+ => a (2'R)-2'-hydroxydihydroceramide + 2 ferricytochrome b5 + H2O (EC 1.14.18.7; RXN-7796)
   enzyme: dihydroceramide fatty acyl 2-hydroxylase, encoded by Zm00042ab033550, Zm00042ab061110
   follows step 3
11. a 1-phosphatidyl-1D-myo-inositol + a dihydroceramide => an inositol phosphodihydroceramide + a 1,2-diacyl-sn-glycerol (EC 2.7.1; RXN-7795)
   no enzyme is linked to this step in the database
   follows step 3
12. sphinganine + ATP => H+ + sphinganine 1-phosphate + ADP (EC 2.7.1.91; SPHINGANINE-KINASE-RXN)
   enzyme: sphingosine kinase, encoded by Zm00042ab044620, Zm00042ab109880, Zm00042ab178700, Zm00042ab339710, Zm00042ab448490
   follows step 2
13. sphinganine + dioxygen + 2 ferrocytochrome b5 + 2 H+ => phytosphingosine + H2O + 2 ferricytochrome b5 (EC 1.14.18.5; RXN3O-1380)
   enzyme: sphingolipid C4-monooxygenase, encoded by Zm00042ab112580, Zm00042ab163020, Zm00042ab175400, Zm00042ab199580, Zm00042ab202750, Zm00042ab210160, Zm00042ab265400, Zm00042ab284830, Zm00042ab292380, Zm00042ab305460, Zm00042ab376290, Zm00042ab389400
   follows step 2

Genes (56): Zm00042ab011370, Zm00042ab014330, Zm00042ab037020, Zm00042ab086220, Zm00042ab086230, Zm00042ab091320, Zm00042ab091950, Zm00042ab096260, Zm00042ab115880, Zm00042ab138750, Zm00042ab154230, Zm00042ab166340, Zm00042ab174690, Zm00042ab175870, Zm00042ab175890, Zm00042ab182710, Zm00042ab183560, Zm00042ab236610, Zm00042ab245750, Zm00042ab278750, Zm00042ab369340, Zm00042ab369350, Zm00042ab380560, Zm00042ab401180, Zm00042ab410980, Zm00042ab416580, Zm00042ab448310, Zm00042ab448320, Zm00042ab196290, Zm00042ab373580, Zm00042ab381940, Zm00042ab076870, Zm00042ab181300, Zm00042ab444200, Zm00042ab325120, Zm00042ab460230, Zm00042ab194080, Zm00042ab033550, Zm00042ab061110, Zm00042ab044620, Zm00042ab109880, Zm00042ab178700, Zm00042ab339710, Zm00042ab448490, Zm00042ab112580, Zm00042ab163020, Zm00042ab175400, Zm00042ab199580, Zm00042ab202750, Zm00042ab210160, Zm00042ab265400, Zm00042ab284830, Zm00042ab292380, Zm00042ab305460, Zm00042ab376290, Zm00042ab389400

Identifier: PWY-5129
Synonyms: ceramide biosynthesis (plants)
Pathway class: Sphingolipid Biosynthesis
Evidence in the reference record: computational

Summary (from the reference record of this pathway):
General Background Sphingolipids are ubiquitous components of eukaryotic cells. They are composed of a long-chain base (amino alcohol), an amide linked fatty acyl chain, and a polar head. The predominant long-chain bases in plants are C18 amino alcohols, with sphinganine, 4-hydroxysphinganine, and 4-hydroxy-8-sphingenine being the prevalent long-chain bases. Whilst, the prevalent long-chain bases of many mammalian sphingolipids, sphingosine (4-sphingenine), is found only in trace amounts in plants. The predominant fatty acyl chains in plants are alpha-hydroxy fatty acids, with saturated C22 to C26 hydroxy fatty acyl chains, especially 2-hydroxylignoceric acid, are the most common ones. Ceramide (without a polar head group), glucosylceramide, and derivatives of inositolphosphorylceramide are the predominant plant sphingolipids. Sphingomyelin, which has phosphocholine as the polar head group and is the major phosphosphingolipid in animals, has not been detected in plants. On the other hand, yeast contains exclusively inositolphosphorylceramides. Species- and tissue-specific diversity of the long-chain base and fatty acyl chain exists in plant glucosylceramides. In general, seed glucosylceramides are enriched with dihydroxy long-chain bases and C16 to C20 saturated hydroxy fatty acids. In contrast, leaves are enriched with trihydroxy long-chain bases and very long-chain (C20 to C26) saturated and monoenoic hydroxy fatty acids. Monoenoic hydroxyl fatty acids are predominantly found in glucosylceramides from cold hardy crops and Arabidopsis. It is estimated that sphingolipids account for up to 10% of total lipids in plants. Glucosylceramide is the major sphingolipid. It is a significant lipid component of the plant cell plasma and tonoplast. While our knowledge of sphingolipid functions are mainly learned from studies in mammals and yeast, plant sphingolipids are thought to serve as membrane structural components and signal molecules. About This Pathway Two mechanisms were shown for ceramide formation via condensation of a fatty acyl group with the amino group of a long chain base. One utilizes acyl-CoAs and is catalyzed by sphinganine N-acyltransferase, the other uses free fatty acids by ceramide synthase. The sphinganine N-acyltransferase route is most likely the major route in plants. The relative activity of sphinganine N-acyltransferase using acyl-CoA of varying chain length from 16 to 24 carbons parallel the distribution of fatty acyl chains in glucosylceramides from different plant sources. It suggests that sphinganine N-acyltransferase plays a key role in determining the respective acyl chain composition of naturally occurring plant glucosylceramides. Although hydroxylation of the long chain base can occur with free sphinganine, hydroxylation and desaturation of long chain bases, as well as alpha-hydroxylation of fatty acyl chains, occur primarily after the formation of ceramides.
